1-deoxy-D-xylulose 5-phosphate biosynthesis in Peribacillus asahii

Class: Metabolic intermediate biosynthesis. Proteins placed by automatic annotation (unreviewed entries).

Sub-pathway: 1-deoxy-D-xylulose 5-phosphate from D-glyceraldehyde 3-phosphate and pyruvate
Step 1 of 1: 1-deoxy-D-xylulose-5-phosphate synthase (EC 2.2.1.7). Genes: dxs (D1953_01965, A0A398BI89)
  D-glyceraldehyde 3-phosphate + pyruvate + H(+) = 1-deoxy-D-xylulose 5-phosphate + CO2 [RHEA:12605]
